Organism: Rattus norvegicus
Category: Metabolite Pathway / Metabolic
Propagated by homology from PW000007

Description:
Phospholipids are membrane components in P. aeruginosa. The major phospholipids of P. aeruginosa are phosphatidylethanolamine, phosphatidylglycerol, and cardiolipin. All phospholipids contain sn-glycerol-3-phosphate esterified with fatty acids at the sn-1 and sn-2 positions. The reaction starts from a glycerone phosphate (dihydroxyacetone phosphate) produced in glycolysis. The glycerone phosphate is transformed into an sn-glycerol 3-phosphate (glycerol 3 phosphate) by NADPH-driven glycerol-3-phosphate dehydrogenase. sn-Glycerol 3-phosphate is transformed to a 1-acyl-sn-glycerol 3-phosphate (lysophosphatidic acid). This can be achieved by an sn-glycerol-3-phosphate acyltransferase that interacts either with a long-chain acyl-CoA or with an acyl-[acp]. The 1-acyl-sn-glycerol 3-phosphate is transformed into a 1,2-diacyl-sn-glycerol 3-phosphate (phosphatidic acid) through a 1-acylglycerol-3-phosphate O-acyltransferase. This compound is then converted into a CPD-diacylglycerol through a CTP phosphatidate cytididyltransferase. CPD-diacylglycerol can be transformed either into an L-1-phosphatidylserine or an L-1-phosphatidylglycerol-phosphate through a phosphatidylserine synthase or a phosphatidylglycerophosphate synthase, respectively. The L-1-phosphatidylserine transforms into L-1-phosphatidylethanolamine through a phosphatidylserine decarboxylase. On the other hand, L-1-phosphatidylglycerol-phosphate gets transformed into an L-1-phosphatidyl-glycerol through a phosphatidylglycerophosphatase. These 2 products combine to produce a cardiolipin and an ethanolamine. The L-1 phosphatidyl-glycerol can also interact with cardiolipin synthase resulting in a glycerol and a cardiolipin.

Reactions:
1. Se-Methylselenocysteine => γ-Glutamyl-Se-methylselenocysteine; catalysed by Glutathione hydrolase 1 proenzyme (Ggt1); in Cell Membrane
2. Selenite => Selenic acid; spontaneous; in Cytoplasm
3. Selenic acid + Adenosine triphosphate => Adenylylselenate + Pyrophosphate; catalysed by 3'-phosphoadenosine 5'-phosphosulfate synthase 2 (Papss2); in Cytoplasm
4. Adenosine triphosphate + Adenylylselenate => 3-Phosphoadenylylselenate + Adenosine diphosphate; catalysed by 3'-phosphoadenosine 5'-phosphosulfate synthase 2 (Papss2); in Cytoplasm
5. Selenomethionine + Adenosine triphosphate + tRNA(Met) => Selenomethionyl-tRNA(Met) + Adenosine monophosphate + Pyrophosphate; catalysed by Methionyl-tRNA synthetase (Mars); EC 6.1.1.10; in Cytoplasm
6. Selenomethionine + Water + Adenosine triphosphate => Se-Adenosylselenomethionine + Phosphoric acid + Pyrophosphate; catalysed by S-adenosylmethionine synthase (Mat1a, Mat2b); EC 2.5.1.6; in Cytoplasm
7. Se-Adenosylselenomethionine + R => CH3-R + Se-Adenosylselenohomocysteine; catalysed by Methyltransferase-like protein 6 (Mettl6); EC 2.1.1.-; in Cytoplasm
8. Se-Adenosylselenohomocysteine + Water => Selenohomocysteine + Adenosine; catalysed by Adenosylhomocysteinase (Ahcy); EC 3.3.1.1; in Cytoplasm
9. Selenohomocysteine + L-Serine => Water + Selenocystathionine; catalysed by Cystathionine beta-synthase (Cbs); EC 4.2.1.22; in Cytoplasm
10. Water + Selenocystathionine => Selenocysteine + 2-Ketobutyric acid + Ammonia; catalysed by Cystathionine gamma-lyase (Cth); EC 4.4.1.1; in Cytoplasm
11. Selenocysteine => L-Alanine + Hydrogen selenide; catalysed by Selenocysteine lyase (Scly); EC 4.4.1.16; in Cytoplasm
12. Water + Adenosine triphosphate + Hydrogen selenide <=> Adenosine monophosphate + Phosphoroselenoic acid + Phosphoric acid; catalysed by Selenophosphate synthetase 1 (Sephs1); EC 2.7.9.3; in Cytoplasm
13. Selenocysteine => Selenocystine; spontaneous; in Cytoplasm
14. Selenohomocysteine => Selenomethionine; spontaneous; in Cytosol

Linked pathways:
Glutamate Metabolism (SMP0000072) via L-Alanine; D-Arginine and D-Ornithine Metabolism (SMP0000036) via L-Alanine; Alanine Metabolism (SMP0000055) via L-Alanine; Aspartate Metabolism (SMP0000067) via L-Alanine; Intestinal Digestion and Absorption via Selenocysteine, Selenite, Se-Methylselenocysteine

Proteins:
Cystathionine beta-synthase (Cbs, P32232); Cystathionine gamma-lyase (Cth, P18757); Selenophosphate synthetase 1 (Sephs1, D3ZFY0); Methyltransferase-like protein 6 (Mettl6, Q6AXU8); Methionyl-tRNA synthetase (Mars, D3Z941); Glutathione hydrolase 1 proenzyme (Ggt1, Q6AZ32); 3'-phosphoadenosine 5'-phosphosulfate synthase 2 (Papss2, B5DFH4); Methionine adenosyltransferase 2 subunit beta (Mat2b, Q5U2R0); S-adenosylmethionine synthase isoform type-1 (Mat1a, P13444); Adenosylhomocysteinase (Ahcy, P10760); Selenocysteine lyase (Scly, Q68FT9)

Metabolites:
2-Ketobutyric acid; 3-Phosphoadenylylselenate; Adenosine; Adenosine diphosphate; Adenosine monophosphate; Adenosine triphosphate; Adenylylselenate; Ammonia; CH3-R; Hydrogen selenide; L-Alanine; L-Serine; Phosphoric acid; Phosphoroselenoic acid; Pyrophosphate; R; Se-Adenosylselenohomocysteine; Se-Adenosylselenomethionine; Se-Methylselenocysteine; Selenic acid; Selenite; Selenocystathionine; Selenocysteine; Selenocystine; Selenohomocysteine; Selenomethionine; Water; γ-Glutamyl-Se-methylselenocysteine

References:
PMID 15489334, PMID 20164179, PMID 15057822, PMID 15632090, PMID 22673903

Pathway: Selenoamino Acid Metabolism (SMP0087273, PW088292)